Pathway: Terpenoid backbone biosynthesis - Cytobacillus spongiae
KEGG pathway cspg00900
Organism: Cytobacillus spongiae (Prokaryotes > Bacteria > Bacilli > Cytobacillus)
Derived from the reference map by orthology, which does not show that the pathway is active here.
Class: Metabolism > Metabolism of terpenoids and polyketides

Terpenoids, also known as isoprenoids, are a large class of natural products consisting of isoprene (C5) units. There are two biosynthetic pathways, the mevalonate pathway and the non-mevalonate pathway or the MEP/DOXP pathway, for the terpenoid building blocks: isopentenyl diphosphate (IPP) and dimethylallyl diphosphate (DMAPP). The action of prenyltransferases then generates higher-order building blocks: geranyl diphosphate (GPP), farsenyl diphosphate (FPP), and geranylgeranyl diphosphate (GGPP), which are the precursors of monoterpenoids (C10), sesquiterpenoids (C15), and diterpenoids (C20), respectively. Condensation of these building blocks gives rise to the precursors of sterols (C30) and carotenoids (C40). The MEP/DOXP pathway is absent in higher animals and fungi, but in green plants the MEP/DOXP and mevalonate pathways co-exist in separate cellular compartments. The MEP/DOXP pathway, operating in the plastids, is responsible for the formation of essential oil monoterpenes and linalyl acetate, some sesquiterpenes, diterpenes, and carotenoids and phytol. The mevalonate pathway, operating in the cytosol, gives rise to triterpenes, sterols, and most sesquiterpenes.

[C5 isoprenoid biosynthesis, non-mevalonate pathway (module M00096, complete in this genome)]
1) D-Glyceraldehyde 3-phosphate + Pyruvate <=> 1-Deoxy-D-xylulose 5-phosphate. Pyruvate + D-Glyceraldehyde 3-phosphate <=> 1-Deoxy-D-xylulose 5-phosphate + CO2 (R05636, EC 2.2.1.7). Catalysed by 1-deoxy-D-xylulose-5-phosphate synthase: dxs (LS684_14140).
2) 1-Deoxy-D-xylulose 5-phosphate => 2-C-Methyl-D-erythritol 4-phosphate. 2-C-Methyl-D-erythritol 4-phosphate + NADP+ <=> 1-Deoxy-D-xylulose 5-phosphate + NADPH + H+ (R05688, EC 1.1.1.267). Catalysed by 1-deoxy-D-xylulose-5-phosphate reductoisomerase: dxr (LS684_08415).
3) 2-C-Methyl-D-erythritol 4-phosphate => 4-(Cytidine 5'-diphospho)-2-C-methyl-D-erythritol. 2-C-Methyl-D-erythritol 4-phosphate + CTP <=> 4-(Cytidine 5'-diphospho)-2-C-methyl-D-erythritol + Diphosphate (R05633, EC 2.7.7.60). Catalysed by 2-C-methyl-D-erythritol 4-phosphate cytidylyltransferase: ispD (LS684_00595).
4) 4-(Cytidine 5'-diphospho)-2-C-methyl-D-erythritol => 2-Phospho-4-(cytidine 5'-diphospho)-2-C-methyl-D-erythritol. 4-(Cytidine 5'-diphospho)-2-C-methyl-D-erythritol + ATP <=> 2-Phospho-4-(cytidine 5'-diphospho)-2-C-methyl-D-erythritol + ADP (R05634, EC 2.7.1.148). Catalysed by 4-diphosphocytidyl-2-C-methyl-D-erythritol kinase: ispE (LS684_00280).
5) 2-Phospho-4-(cytidine 5'-diphospho)-2-C-methyl-D-erythritol => 2-C-Methyl-D-erythritol 2,4-cyclodiphosphate. 2-Phospho-4-(cytidine 5'-diphospho)-2-C-methyl-D-erythritol <=> 2-C-Methyl-D-erythritol 2,4-cyclodiphosphate + CMP (R05637, EC 4.6.1.12). Catalysed by 2-C-methyl-D-erythritol 2,4-cyclodiphosphate synthase: ispF (LS684_00600).
6) 2-C-Methyl-D-erythritol 2,4-cyclodiphosphate => 1-Hydroxy-2-methyl-2-butenyl 4-diphosphate. 2-C-Methyl-D-erythritol 2,4-cyclodiphosphate + 2 Reduced ferredoxin <=> 1-Hydroxy-2-methyl-2-butenyl 4-diphosphate + H2O + 2 Oxidized ferredoxin (R08689, EC 1.17.7.1). Catalysed by (E)-4-hydroxy-3-methylbut-2-enyl-diphosphate synthase: ispG (LS684_14655). Alternatively: 1-Hydroxy-2-methyl-2-butenyl 4-diphosphate + H2O + Oxidized flavodoxin <=> 2-C-Methyl-D-erythritol 2,4-cyclodiphosphate + Reduced flavodoxin (R10859, EC 1.17.7.3). Catalysed by (E)-4-hydroxy-3-methylbut-2-enyl-diphosphate synthase: ispG.
7) 1-Hydroxy-2-methyl-2-butenyl 4-diphosphate => Isopentenyl diphosphate. 1-Hydroxy-2-methyl-2-butenyl 4-diphosphate + 2 Reduced ferredoxin + 2 H+ <=> Isopentenyl diphosphate + 2 Oxidized ferredoxin + H2O (R05884, EC 1.17.7.4). Catalysed by 4-hydroxy-3-methylbut-2-en-1-yl diphosphate reductase: LS684_14710.
8) Isopentenyl diphosphate <=> Dimethylallyl diphosphate (R01123, EC 5.3.3.2). Catalysed by isopentenyl-diphosphate Delta-isomerase: fni (LS684_13390).

[C10-C20 isoprenoid biosynthesis, bacteria (module M00364, complete in this genome)]
1) Dimethylallyl diphosphate + Isopentenyl diphosphate => Geranyl diphosphate. Dimethylallyl diphosphate + Isopentenyl diphosphate <=> Diphosphate + Geranyl diphosphate (R01658, EC 2.5.1.1). Catalysed by geranylgeranyl diphosphate synthase, type II: LS684_14150.
2) Geranyl diphosphate + Isopentenyl diphosphate => trans,trans-Farnesyl diphosphate. Geranyl diphosphate + Isopentenyl diphosphate <=> Diphosphate + trans,trans-Farnesyl diphosphate (R02003, EC 2.5.1.10). Catalysed by geranylgeranyl diphosphate synthase, type II: LS684_14150.
3) trans,trans-Farnesyl diphosphate + Isopentenyl diphosphate => Geranylgeranyl diphosphate. trans,trans-Farnesyl diphosphate + Isopentenyl diphosphate <=> Diphosphate + Geranylgeranyl diphosphate (R02061, EC 2.5.1.29). Catalysed by geranylgeranyl diphosphate synthase, type II: LS684_14150.

[Further reactions]
Acetyl-CoA <=> Acetoacetyl-CoA. 2 Acetyl-CoA <=> CoA + Acetoacetyl-CoA (R00238, EC 2.3.1.9). Catalysed by acetyl-CoA C-acetyltransferase: LS684_09330, LS684_13750, LS684_19475.
1-Hydroxy-2-methyl-2-butenyl 4-diphosphate => Dimethylallyl diphosphate. Dimethylallyl diphosphate + 2 Oxidized ferredoxin + H2O <=> 1-Hydroxy-2-methyl-2-butenyl 4-diphosphate + 2 Reduced ferredoxin + 2 H+ (R08210, EC 1.17.7.4). Catalysed by 4-hydroxy-3-methylbut-2-en-1-yl diphosphate reductase: LS684_14710.
trans,trans-Farnesyl diphosphate => di-trans,poly-cis-Undecaprenyl diphosphate. trans,trans-Farnesyl diphosphate + 8 Isopentenyl diphosphate <=> di-trans,poly-cis-Undecaprenyl diphosphate + 8 Diphosphate (R06447, EC 2.5.1.31). Catalysed by undecaprenyl diphosphate synthase: LS684_08405.
trans,trans-Farnesyl diphosphate => all-trans-Heptaprenyl diphosphate. trans,trans-Farnesyl diphosphate + 4 Isopentenyl diphosphate <=> all-trans-Heptaprenyl diphosphate + 4 Diphosphate (R09247, EC 2.5.1.30). Catalysed by heptaprenyl diphosphate synthase component 1: LS684_13325; heptaprenyl diphosphate synthase component 2: hepT (LS684_13315).

[Compounds on the reference map, across all species]
Pyruvate; Acetyl-CoA; D-Glyceraldehyde 3-phosphate; Isopentenyl diphosphate; Dimethylallyl diphosphate; Acetoacetyl-CoA; Geranyl diphosphate; Geranylgeranyl diphosphate; (S)-3-Hydroxy-3-methylglutaryl-CoA; (R)-Mevalonate; trans,trans-Farnesyl diphosphate; (R)-5-Phosphomevalonate; (2E,6E)-Farnesol; (R)-5-Diphosphomevalonate; all-trans-Hexaprenyl diphosphate; cis-1,4-Polyisoprene; 2-trans,6-trans-Farnesal; all-trans-Nonaprenyl diphosphate; all-trans-Octaprenyl diphosphate; all-trans-Heptaprenyl diphosphate; Protein C-terminal S-farnesyl-L-cysteine; di-trans,poly-cis-Undecaprenyl diphosphate; Protein C-terminal S-farnesyl-L-cysteine methyl ester; Phytyl diphosphate; ditrans,polycis-Polyprenyl diphosphate; Polyprenol; 2-C-Methyl-D-erythritol 4-phosphate; 4-(Cytidine 5'-diphospho)-2-C-methyl-D-erythritol; 2-Phospho-4-(cytidine 5'-diphospho)-2-C-methyl-D-erythritol; 1-Deoxy-D-xylulose 5-phosphate; 2-C-Methyl-D-erythritol 2,4-cyclodiphosphate; 1-Hydroxy-2-methyl-2-butenyl 4-diphosphate; Isoprene; 2-cis,6-trans-Farnesyl diphosphate; all-trans-Decaprenyl diphosphate; trans,octacis-Decaprenyl diphosphate; Farnesylcysteine; 2-cis,6-cis-Farnesyl diphosphate; tritrans,heptacis-Undecaprenyl diphosphate; trans,polycis-Polyprenyl diphosphate; S-Farnesyl protein; trans,trans-Farnesyl phosphate; Isopentenyl phosphate; (R)-Mevalonate 3-phosphate; (R)-Mevalonate 3,5-bisphosphate; trans-Anhydromevalonate 5-phosphate

[Modules complete in this genome]
C10-C20 isoprenoid biosynthesis, bacteria (M00364)
C5 isoprenoid biosynthesis, non-mevalonate pathway (M00096)

[Related pathways]
Glycolysis / Gluconeogenesis; Ubiquinone and other terpenoid-quinone biosynthesis; Cysteine and methionine metabolism; Carotenoid biosynthesis
